# Sphingolipid metabolism - Paenibacillus nuruki
KEGG pathway pnk00600
Organism: Paenibacillus nuruki (Prokaryotes > Bacteria > Bacilli > Paenibacillus)
Genes are placed on KEGG's reference pathway by orthology. The organism may not use every step.
Class: Metabolism > Lipid metabolism

[Reactions]
- Digalactosylceramide => Galactosylceramide. Digalactosylceramide + H2O <=> Galactosylceramide + D-Galactose (R04019, EC 3.2.1.22). Catalysed by alpha-galactosidase: AASFL403_06925, AASFL403_17835; alpha-galactosidase: AASFL403_15895, AASFL403_22230.
- Glucosylceramide => N-Acylsphingosine. Glucosylceramide + H2O <=> D-Glucose + N-Acylsphingosine (R01498, EC 3.2.1.45). Catalysed by glucosylceramidase: AASFL403_09125.
- Lactosylceramide => Glucosylceramide. Lactosylceramide + H2O <=> Glucosylceramide + D-Galactose (R03355, EC 3.2.1.23). Catalysed by beta-galactosidase: AASFL403_14615, AASFL403_17890, AASFL403_20405.
- alpha-D-Galactosyl-(1->4)-beta-D-galactosyl-(1->4)-beta-D-glucosyl-(1<->1)-ceramide => Lactosylceramide. alpha-D-Galactosyl-(1->4)-beta-D-galactosyl-(1->4)-beta-D-glucosyl-(1<->1)-ceramide + H2O <=> D-Galactose + Lactosylceramide (R03618, EC 3.2.1.22). Catalysed by alpha-galactosidase: AASFL403_06925, AASFL403_17835; alpha-galactosidase: AASFL403_15895, AASFL403_22230.
- D-Glucosylsphingosine => Sphingosine. D-Glucosylsphingosine + H2O <=> D-Glucose + Sphingosine (R13178, EC 3.2.1.45). Catalysed by glucosylceramidase: AASFL403_09125.
